EMBL GEMs Thermonema rossianum DSM 10300: Riboflavin metabolism
Organism: Thermonema rossianum DSM 10300
3 reactions and 3 genes.
The model file names no subsystems; reactions are grouped by the subsystem or pathway that their identifiers have in BiGG, VMH, KEGG or MetaCyc, so a group may be only a fragment of its pathway.

1. ACP1 FMN, EC 3.1.3.2
   FMN + H2O => Phosphate + Riboflavin  (cytosol)
   Genes: WP_038032506.1

2. GTP cyclohydrolase II
   GTP + 3 H2O => Formate + 2 H+ + Diphosphate + 2 5 Diamino 6 hydroxy 4 5 phosphoribosylamino pyrimidine  (cytosol)
   Genes: WP_038032536.1

3. Diaminohydroxyphosphoribosylaminopyrimidine deaminase
   H+ + H2O + 2 5 Diamino 6 hydroxy 4 5 phosphoribosylamino pyrimidine => 5-Amino-6-(5'-phosphoribosylamino)uracil + Ammonium  (cytosol)
   Genes: WP_051632999.1